5-methoxycarbonylmethyl-2-thiouridine-tRNA biosynthesis in Physeter macrocephalus

Class: tRNA modification. Proteins placed by automatic annotation (unreviewed entries).

Member: molybdopterin synthase sulfurtransferase (EC 2.8.1.11); molybdopterin-synthase adenylyltransferase (EC 2.7.7.80). Genes: MOCS3 (A0A2Y9FPF4), LOC102975640 (A0A2Y9T9R0)
  [molybdopterin-synthase sulfur-carrier protein]-C-terminal Gly-Gly-AMP + S-sulfanyl-L-cysteinyl-[cysteine desulfurase] + AH2 = [molybdopterin-synthase sulfur-carrier protein]-C-terminal-Gly-aminoethanethioate + L-cysteinyl-[cysteine desulfurase] + A + AMP + 2 H(+) [RHEA:48612]
  [molybdopterin-synthase sulfur-carrier protein]-C-terminal Gly-Gly + ATP + H(+) = [molybdopterin-synthase sulfur-carrier protein]-C-terminal Gly-Gly-AMP + diphosphate [RHEA:43616]
Member: tRNA carboxymethyluridine synthase (EC 2.3.1.311). Genes: ELP3 (A0A455BMR3)
  uridine(34) in tRNA + acetyl-CoA + S-adenosyl-L-methionine + H2O = 5-(carboxymethyl)uridine(34) in tRNA + 5'-deoxyadenosine + L-methionine + CoA + 2 H(+) [RHEA:61020]
Other members. Genes: ELP6 (A0A2Y9EG84), URM1 (A0A2Y9EI63), ELP2 (A0A2Y9EXJ6), ELP4 (A0A2Y9F8U2), CTU2 (A0A2Y9SQL0), ELP1 (A0A2Y9SX32), CTU1 (A0A2Y9TB98), LOC102987131 (A0A2Y9TF13), ELP5 (A0A455AVS9)
